Pyridoxine 5'-phosphate biosynthesis in Brevibacterium linens

Class: Cofactor biosynthesis. Proteins placed by automatic annotation (unreviewed entries).

Sub-pathway: pyridoxine 5'-phosphate from D-erythrose 4-phosphate
Step 3 of 5: phosphoserine transaminase (EC 2.6.1.52). Genes: serC (AE0388_1460, A0A0B9AQC0)
  4-(phosphooxy)-L-threonine + 2-oxoglutarate = (R)-3-hydroxy-2-oxo-4-phosphooxybutanoate + L-glutamate [RHEA:16573]
  O-phospho-L-serine + 2-oxoglutarate = 3-phosphooxypyruvate + L-glutamate [RHEA:14329]
